Organism: Geodermatophilus nigrescens. Proteins placed by automatic annotation (unreviewed entries).

Sub-pathway: 2-amino-4-hydroxy-6-hydroxymethyl-7,8-dihydropteridine diphosphate from 7,8-dihydroneopterin triphosphate
Step 3 of 4: dihydroneopterin aldolase (EC 4.1.2.25). Genes: SAMN05444351_0454 (A0A1M5DMM7)
  7,8-dihydroneopterin = 6-hydroxymethyl-7,8-dihydropterin + glycolaldehyde [RHEA:10540]
Step 4 of 4: 2-amino-4-hydroxy-6-hydroxymethyldihydropteridine diphosphokinase (EC 2.7.6.3). Genes: SAMN05444351_0455 (A0A1M5DMP6)
  6-hydroxymethyl-7,8-dihydropterin + ATP = (7,8-dihydropterin-6-yl)methyl diphosphate + AMP + H(+) [RHEA:11412]

Sub-pathway: 7,8-dihydrofolate from 2-amino-4-hydroxy-6-hydroxymethyl-7,8-dihydropteridine diphosphate and 4-aminobenzoate
Step 1 of 2: dihydropteroate synthase (EC 2.5.1.15). Genes: SAMN05444351_0453 (A0A1M5DMY6), SAMN05444351_1620 (A0A1M5HJH3)
  (7,8-dihydropterin-6-yl)methyl diphosphate + 4-aminobenzoate = 7,8-dihydropteroate + diphosphate [RHEA:19949]

Sub-pathway: 5,6,7,8-tetrahydrofolate from 7,8-dihydrofolate
Step 1 of 1: dihydrofolate reductase (EC 1.5.1.3). Genes: SAMN05444351_2779 (A0A1M5K7I5)
  (6S)-5,6,7,8-tetrahydrofolate + NADP(+) = 7,8-dihydrofolate + NADPH + H(+) [RHEA:15009]

Not placed at a step:
Other members. Genes: SAMN05444351_0123 (A0A1M5CWK5)

Pathway: tetrahydrofolate biosynthesis (cofactor biosynthesis) in Geodermatophilus nigrescens.
